7,8-dihydroneopterin triphosphate biosynthesis in Pandoraea anhela

Class: Cofactor biosynthesis. Proteins placed by automatic annotation (unreviewed entries).

Sub-pathway: 7,8-dihydroneopterin triphosphate from GTP
Step 1 of 1: GTP cyclohydrolase I (EC 3.5.4.16). Genes: folE (PAN31108_03293, A0A5E4WIJ0), folE2 (PAN31108_04818, A0A5E4YWK4)
  GTP + H2O = 7,8-dihydroneopterin 3'-triphosphate + formate + H(+) [RHEA:17473]
